A KEGG organism pathway
Organism: Xanthomonas albilineans (Prokaryotes > Bacteria > other Gammaproteobacteria > Xanthomonas)
Projected from a reference pathway through KEGG orthologs, so not all of it need apply to this organism.

Reaction sequence 1
1. Pyruvate => (S)-2-Acetolactate. (S)-2-Acetolactate + CO2 <=> 2 Pyruvate (R00226, EC 2.2.1.6). Catalysed by acetolactate synthase I/II/III large subunit: ilvG (XALC_0758); acetolactate synthase II small subunit: XALC_0757.
2. (S)-2-Acetolactate <=> 3-Hydroxy-3-methyl-2-oxobutanoic acid (R05071, EC 1.1.1.86). Catalysed by ketol-acid reductoisomerase: ilvC (XALC_0759).
3. 3-Hydroxy-3-methyl-2-oxobutanoic acid <=> (R)-2,3-Dihydroxy-3-methylbutanoate. (R)-2,3-Dihydroxy-3-methylbutanoate + NADP+ <=> 3-Hydroxy-3-methyl-2-oxobutanoic acid + NADPH + H+ (R04440, EC 1.1.1.86). Catalysed by ketol-acid reductoisomerase: ilvC.
Alternative to steps 2-3: (S)-2-Acetolactate => (R)-2,3-Dihydroxy-3-methylbutanoate. (R)-2,3-Dihydroxy-3-methylbutanoate + NADP+ <=> (S)-2-Acetolactate + NADPH + H+ (R04439, EC 1.1.1.86). Catalysed by ketol-acid reductoisomerase: ilvC.
4. (R)-2,3-Dihydroxy-3-methylbutanoate => 3-Methyl-2-oxobutanoic acid. (R)-2,3-Dihydroxy-3-methylbutanoate <=> 3-Methyl-2-oxobutanoic acid + H2O (R04441, EC 4.2.1.9). Catalysed by dihydroxy-acid dehydratase: ilvD (XALC_2985).
5. 3-Methyl-2-oxobutanoic acid => L-Valine. L-Valine + 2-Oxoglutarate <=> 3-Methyl-2-oxobutanoic acid + L-Glutamate (R01214, EC 2.6.1.42). Catalysed by branched-chain amino acid aminotransferase: XALC_0476.
6. New starting compound: 2-Oxobutanoate => (S)-2-Aceto-2-hydroxybutanoate. Pyruvate + 2-Oxobutanoate <=> (S)-2-Aceto-2-hydroxybutanoate + CO2 (R08648, EC 2.2.1.6). Catalysed by acetolactate synthase I/II/III large subunit: ilvG; acetolactate synthase II small subunit: XALC_0757.
7. (S)-2-Aceto-2-hydroxybutanoate <=> (R)-3-Hydroxy-3-methyl-2-oxopentanoate (R05069, EC 1.1.1.86). Catalysed by ketol-acid reductoisomerase: ilvC.
8. (R)-3-Hydroxy-3-methyl-2-oxopentanoate <=> (R)-2,3-Dihydroxy-3-methylpentanoate. (R)-2,3-Dihydroxy-3-methylpentanoate + NADP+ <=> (R)-3-Hydroxy-3-methyl-2-oxopentanoate + NADPH + H+ (R05068, EC 1.1.1.86). Catalysed by ketol-acid reductoisomerase: ilvC.
9. (R)-2,3-Dihydroxy-3-methylpentanoate => (S)-3-Methyl-2-oxopentanoic acid. (R)-2,3-Dihydroxy-3-methylpentanoate <=> (S)-3-Methyl-2-oxopentanoic acid + H2O (R05070, EC 4.2.1.9). Catalysed by dihydroxy-acid dehydratase: ilvD.
10. (S)-3-Methyl-2-oxopentanoic acid => L-Isoleucine. L-Isoleucine + 2-Oxoglutarate <=> (S)-3-Methyl-2-oxopentanoic acid + L-Glutamate (R02199, EC 2.6.1.42). Catalysed by branched-chain amino acid aminotransferase: XALC_0476.

Reaction sequence 2
1. 3-Methyl-2-oxobutanoic acid + Acetyl-CoA => alpha-Isopropylmalate. alpha-Isopropylmalate + CoA <=> Acetyl-CoA + 3-Methyl-2-oxobutanoic acid + H2O (R01213, EC 2.3.3.13). Catalysed by 2-isopropylmalate synthase: leuA (XALC_0755).
2. alpha-Isopropylmalate <=> (2R,3S)-3-Isopropylmalate. alpha-Isopropylmalate <=> 2-Isopropylmaleate + H2O (R03968, EC 4.2.1.33). Catalysed by 3-isopropylmalate/(R)-2-methylmalate dehydratase large subunit: leuC (XALC_0753); 3-isopropylmalate/(R)-2-methylmalate dehydratase small subunit: leuD (XALC_0752). Then: (2R,3S)-3-Isopropylmalate <=> 2-Isopropylmaleate + H2O (R04001, EC 4.2.1.33). Catalysed by 3-isopropylmalate/(R)-2-methylmalate dehydratase large subunit: leuC; 3-isopropylmalate/(R)-2-methylmalate dehydratase small subunit: leuD.
3. (2R,3S)-3-Isopropylmalate => 4-Methyl-2-oxopentanoate. (2R,3S)-3-Isopropylmalate + NAD+ <=> (2S)-2-Isopropyl-3-oxosuccinate + NADH + H+ (R04426, EC 1.1.1.85). Catalysed by 3-isopropylmalate dehydrogenase: leuB (XALC_0751). Then: 4-Methyl-2-oxopentanoate + CO2 <=> (2S)-2-Isopropyl-3-oxosuccinate (R01652). Non-enzymatic.

Reaction sequence 3 (genes listed for only part of it)
1. Pyruvate => (R)-2-Methylmalate. Reaction R07399. No gene is listed for this step.
2. (R)-2-Methylmalate => 2-Methylmaleate. (R)-2-Methylmalate <=> 2-Methylmaleate + H2O (R03896, EC 4.2.1.35). Catalysed by 3-isopropylmalate/(R)-2-methylmalate dehydratase large subunit: leuC; 3-isopropylmalate/(R)-2-methylmalate dehydratase small subunit: leuD.
3. 2-Methylmaleate => D-erythro-3-Methylmalate. 2-Methylmaleate + H2O <=> D-erythro-3-Methylmalate (R03898, EC 4.2.1.35). Catalysed by 3-isopropylmalate/(R)-2-methylmalate dehydratase large subunit: leuC; 3-isopropylmalate/(R)-2-methylmalate dehydratase small subunit: leuD.
4. D-erythro-3-Methylmalate => 2-Oxobutanoate. 2-Oxobutanoate + CO2 + NADH + H+ <=> D-erythro-3-Methylmalate + NAD+ (R00994, EC 1.1.1.85). Catalysed by 3-isopropylmalate dehydrogenase: leuB.

Further reactions
L-Threonine => 2-Oxobutanoate. L-Threonine <=> 2-Oxobutanoate + Ammonia (R00996, EC 4.3.1.19). Catalysed by threonine dehydratase: tdcB (XALC_0756).
3-Methyl-2-oxobutanoic acid <=> L-Valine. L-Valine + Pyruvate <=> 3-Methyl-2-oxobutanoic acid + L-Alanine (R01215, EC 2.6.1.66). Catalysed by alanine-synthesizing transaminase: XALC_0871.
3-Methyl-2-oxobutanoic acid => L-Valine. L-Valine + H2O + NAD+ <=> 3-Methyl-2-oxobutanoic acid + Ammonia + NADH + H+ (R01434, EC 1.4.1.9). Catalysed by leucine dehydrogenase: XALC_2523.
(S)-3-Methyl-2-oxopentanoic acid => L-Isoleucine. L-Isoleucine + NAD+ + H2O <=> (S)-3-Methyl-2-oxopentanoic acid + Ammonia + NADH + H+ (R02196, EC 1.4.1.9). Catalysed by leucine dehydrogenase: XALC_2523.
L-Leucine <=> 4-Methyl-2-oxopentanoate. L-Leucine + H2O + NAD+ <=> 4-Methyl-2-oxopentanoate + Ammonia + NADH + H+ (R01088, EC 1.4.1.9). Catalysed by leucine dehydrogenase: XALC_2523.
L-Leucine <=> 4-Methyl-2-oxopentanoate. L-Leucine + 2-Oxoglutarate <=> 4-Methyl-2-oxopentanoate + L-Glutamate (R01090, EC 2.6.1.42). Catalysed by branched-chain amino acid aminotransferase: XALC_0476.

Compounds on the reference map, across all species
Pyruvate; Acetyl-CoA; 2-Oxobutanoate; L-Leucine; 3-Methyl-2-oxobutanoic acid; L-Valine; L-Threonine; 4-Methyl-2-oxopentanoate; L-Isoleucine; (S)-3-Methyl-2-oxopentanoic acid; 2-Methylmaleate; alpha-Isopropylmalate; (R)-2-Methylmalate; 2-Isopropylmaleate; 3-Hydroxy-3-methyl-2-oxobutanoic acid; (2S)-2-Isopropyl-3-oxosuccinate; (R)-2,3-Dihydroxy-3-methylbutanoate; (2R,3S)-3-Isopropylmalate; (S)-2-Aceto-2-hydroxybutanoate; (R)-2,3-Dihydroxy-3-methylpentanoate; (S)-2-Acetolactate; D-erythro-3-Methylmalate; (R)-3-Hydroxy-3-methyl-2-oxopentanoate

This pathway is Valine, leucine and isoleucine biosynthesis - Xanthomonas albilineans.
KEGG pathway xal00290
Class: Metabolism > Amino acid metabolism

Modules complete in this genome
Valine/isoleucine biosynthesis, pyruvate => valine / 2-oxobutanoate => isoleucine (M00019)
Isoleucine biosynthesis, threonine => 2-oxobutanoate => isoleucine (M00570)
Leucine biosynthesis, 2-oxoisovalerate => 2-oxoisocaproate (M00432)

Related pathways
Glycine, serine and threonine metabolism; Valine, leucine and isoleucine degradation; Pyruvate metabolism
